Organism: Sphingomonas lenta. Proteins placed by automatic annotation (unreviewed entries).

Sub-pathway: pyridoxal 5'-phosphate from pyridoxine 5'-phosphate
Step 1 of 1: pyridoxal 5'-phosphate synthase (EC 1.4.3.5). Genes: pdxH (CKY28_13650, A0A2A2SCU5)
  pyridoxine 5'-phosphate + O2 = pyridoxal 5'-phosphate + H2O2 [RHEA:15149]
  pyridoxamine 5'-phosphate + O2 + H2O = pyridoxal 5'-phosphate + H2O2 + NH4(+) [RHEA:15817]

Pathway: pyridoxal 5'-phosphate salvage (cofactor metabolism) in Sphingomonas lenta.
